MapMan bin: Lipid metabolism > fatty acid biosynthesis > plastidial fatty acid synthase (ptFAS) system
Species: Olea europaea
Database: MapMan bin assignment (PLAZA 5.0)
Identifier: 5.1.4
Parent bin: Lipid metabolism > fatty acid biosynthesis
Child terms with annotated genes: Lipid metabolism > fatty acid biosynthesis > plastidial fatty acid synthase (ptFAS) system > acyl carrier protein (ptACP) (4); Lipid metabolism > fatty acid biosynthesis > plastidial fatty acid synthase (ptFAS) system > ketoacyl-ACP synthase (ptKAS) activities (10); Lipid metabolism > fatty acid biosynthesis > plastidial fatty acid synthase (ptFAS) system > hydroxyacyl-ACP dehydratase (ptHD) (1); Lipid metabolism > fatty acid biosynthesis > plastidial fatty acid synthase (ptFAS) system > ketoacyl-ACP reductase (KAR) (3); Lipid metabolism > fatty acid biosynthesis > plastidial fatty acid synthase (ptFAS) system > enoyl-ACP reductase (ER) (3); Lipid metabolism > fatty acid biosynthesis > plastidial fatty acid synthase (ptFAS) system > elongation of exogenous fatty acid chains (2); Lipid metabolism > fatty acid biosynthesis > plastidial fatty acid synthase (ptFAS) system > termination of fatty acid chains (6)

Lipid metabolism > fatty acid biosynthesis > plastidial fatty acid synthase (ptFAS) system > acyl carrier protein (ptACP) (4):
Oeu010968.1, Oeu013652.1, Oeu026207.1, Oeu029277.1

Lipid metabolism > fatty acid biosynthesis > plastidial fatty acid synthase (ptFAS) system > ketoacyl-ACP synthase (ptKAS) activities (10):
Oeu000294.1, Oeu002545.1, Oeu009849.2, Oeu030911.1, Oeu040110.1, Oeu052382.1, Oeu055336.2, Oeu056512.1, Oeu056513.1, Oeu058007.1

Lipid metabolism > fatty acid biosynthesis > plastidial fatty acid synthase (ptFAS) system > hydroxyacyl-ACP dehydratase (ptHD) (1):
Oeu007954.1

Lipid metabolism > fatty acid biosynthesis > plastidial fatty acid synthase (ptFAS) system > ketoacyl-ACP reductase (KAR) (3):
- Oeu020313.1
- Oeu038668.1
- Oeu041688.5

Lipid metabolism > fatty acid biosynthesis > plastidial fatty acid synthase (ptFAS) system > enoyl-ACP reductase (ER) (3):
- Oeu007768.1
- Oeu024460.1
- Oeu064292.1

Lipid metabolism > fatty acid biosynthesis > plastidial fatty acid synthase (ptFAS) system > elongation of exogenous fatty acid chains (2):
- Oeu050714.1
- Oeu049053.1

Lipid metabolism > fatty acid biosynthesis > plastidial fatty acid synthase (ptFAS) system > termination of fatty acid chains (6):
- Oeu037766.1
- Oeu030579.1
- Oeu025419.1
- Oeu048666.1
- Oeu048664.2
- Oeu018250.1
